Glycerophospholipid metabolism in Nitrogeniibacter mangrovi

Class: Membrane lipid metabolism. Proteins placed by automatic annotation (unreviewed entries).

Member: glycerol-3-phosphate dehydrogenase [NAD(P)(+)] (EC 1.1.1.94); glycerol-3-phosphate dehydrogenase (NAD(+)) (EC 1.1.1.8). Genes: gpsA (G3580_13170, A0A6C1B481)
  sn-glycerol 3-phosphate + NAD(+) = dihydroxyacetone phosphate + NADH + H(+) [RHEA:11092]
  sn-glycerol 3-phosphate + NADP(+) = dihydroxyacetone phosphate + NADPH + H(+) [RHEA:11096]
